Pathway: Riboflavin metabolism - Sphingomonas naphthae
KEGG pathway snap00740
Organism: Sphingomonas naphthae (Prokaryotes > Bacteria > Alphaproteobacteria > Sphingomonas)
Derived from the reference map by orthology, which does not show that the pathway is active here.
Class: Metabolism > Metabolism of cofactors and vitamins

Riboflavin biosynthesis, plants and bacteria, GTP => riboflavin/FMN/FAD (module M00125, partly present)
(1) GTP => 2,5-Diamino-6-(5-phospho-D-ribosylamino)pyrimidin-4(3H)-one. GTP + 4 H2O <=> Formate + 2,5-Diamino-6-(5-phospho-D-ribosylamino)pyrimidin-4(3H)-one + 2 Orthophosphate (R00425, EC 3.5.4.25). Catalysed by GTP cyclohydrolase II: ribA (PQ455_17730); 3,4-dihydroxy 2-butanone 4-phosphate synthase / GTP cyclohydrolase II: ribB (PQ455_15325).
(2) 2,5-Diamino-6-(5-phospho-D-ribosylamino)pyrimidin-4(3H)-one => 5-Amino-6-(5'-phosphoribosylamino)uracil. 2,5-Diamino-6-(5-phospho-D-ribosylamino)pyrimidin-4(3H)-one + H2O <=> 5-Amino-6-(5'-phosphoribosylamino)uracil + Ammonia (R03459, EC 3.5.4.26). Catalysed by diaminohydroxyphosphoribosylaminopyrimidine deaminase / 5-amino-6-(5-phosphoribosylamino)uracil reductase: ribD (PQ455_15315).
(3) 5-Amino-6-(5'-phosphoribosylamino)uracil => 5-Amino-6-(5'-phospho-D-ribitylamino)uracil. 5-Amino-6-(5'-phospho-D-ribitylamino)uracil + NADP+ <=> 5-Amino-6-(5'-phosphoribosylamino)uracil + NADPH + H+ (R03458, EC 1.1.1.193). Catalysed by diaminohydroxyphosphoribosylaminopyrimidine deaminase / 5-amino-6-(5-phosphoribosylamino)uracil reductase: ribD.
(4) 5-Amino-6-(5'-phospho-D-ribitylamino)uracil => 5-Amino-6-(1-D-ribitylamino)uracil. Reaction R07280. No gene is listed for this step.
(5) New starting compound: D-Ribulose 5-phosphate => L-3,4-Dihydroxybutan-2-one 4-phosphate. D-Ribulose 5-phosphate <=> L-3,4-Dihydroxybutan-2-one 4-phosphate + Formate (R07281, EC 4.1.99.12). Catalysed by 3,4-dihydroxy 2-butanone 4-phosphate synthase / GTP cyclohydrolase II: ribB.
(6) 5-Amino-6-(1-D-ribitylamino)uracil + L-3,4-Dihydroxybutan-2-one 4-phosphate => 6,7-Dimethyl-8-(D-ribityl)lumazine. 5-Amino-6-(1-D-ribitylamino)uracil + L-3,4-Dihydroxybutan-2-one 4-phosphate <=> 6,7-Dimethyl-8-(D-ribityl)lumazine + 2 H2O + Orthophosphate (R04457, EC 2.5.1.78). Catalysed by 6,7-dimethyl-8-ribityllumazine synthase: ribH (PQ455_15330).
(7) 6,7-Dimethyl-8-(D-ribityl)lumazine => Riboflavin. 2 6,7-Dimethyl-8-(D-ribityl)lumazine <=> Riboflavin + 5-Amino-6-(1-D-ribitylamino)uracil (R00066, EC 2.5.1.9). Catalysed by riboflavin synthase: PQ455_15320.
(8) Riboflavin => FMN. ATP + Riboflavin <=> ADP + FMN (R00549, EC 2.7.1.26). Catalysed by riboflavin kinase / FMN adenylyltransferase: PQ455_13105.
(9) FMN => FAD. ATP + FMN <=> Diphosphate + FAD (R00161, EC 2.7.7.2). Catalysed by riboflavin kinase / FMN adenylyltransferase: PQ455_13105.

Further reactions
FMN => Reduced FMN. Reduced FMN + NADP+ <=> FMN + NADPH + H+ (R05706, EC 1.5.1.38). Catalysed by FMN reductase: PQ455_06280.
Dimethylallyl diphosphate => Dimethylallyl phosphate. Dimethylallyl diphosphate + H2O <=> Dimethylallyl phosphate + Orthophosphate (R12896, EC 3.6.1.-). Catalysed by ADP-ribose diphosphatase: PQ455_02060.
